Glutamate metabolism in Streptomyces albireticuli SMD11
Subsystem of EMBL GEMs Streptomyces albireticuli SMD11, a genome-scale metabolic model of Streptomyces albireticuli SMD11. It holds 5 reactions and 11 genes.
The model file names no subsystems; reactions are grouped by the subsystem or pathway that their identifiers have in BiGG, VMH, KEGG or MetaCyc, so a group may be only a fragment of its pathway.

reaction | equation | compartment | EC | gene rule | PMID
Glutamine synthetase | ATP + L-Glutamate + Ammonium -> ADP + L-Glutamine + H+ + Phosphate | cytosol | 6.3.1.2 | WP_087930873.1 or (WP_087928381.1 and WP_087928405.1 and WP_087928869.1 and WP_087930804.1) | -
Glutaminase | L-Glutamine + H2O -> L-Glutamate + Ammonium | cytosol | 6.3.5.5 | WP_087926314.1 or WP_087930130.1 | -
Glutamate Decarboxylase | L-Glutamate + H+ -> 4-Aminobutanoate + CO2 | cytosol | 4.1.1.15 | WP_087930034.1 | -
Glutamate dehydrogenase  NAD | L-Glutamate + H2O + NAD+ -> 2-Oxoglutarate + H+ + NADH + Ammonium | cytosol | 1.4.1.4 | WP_087927888.1 | -
Glutamate synthase (NADPH) | 2-Oxoglutarate + L-Glutamine + H+ + NADPH -> 2 L-Glutamate + NADP+ | cytosol | 1.4.1.13 | WP_087928541.1 and WP_087928542.1 | -

Genes: WP_087930873.1, WP_087928381.1, WP_087928405.1, WP_087928869.1, WP_087930804.1, WP_087930034.1, WP_087927888.1, WP_087926314.1, WP_087930130.1, WP_087928541.1, WP_087928542.1